Redox homeostasis > glutathione-based redox regulation > glutathione degradation > oxoprolinase
Zea mays, MapMan bin assignment (PLAZA 5.0)

Identifier: 10.3.2.2
Parent bin: Redox homeostasis > glutathione-based redox regulation > glutathione degradation

Genes assigned to this bin (1):
- LOC103637109 (5-oxoprolinase)
